Phagosome - Camelus ferus (Wild Bactrian camel)
KEGG pathway cfr04145
Organism: Camelus ferus (Wild Bactrian camel) (Eukaryotes > Animals > Mammals > Artiodactyla)
Projected from a reference pathway through KEGG orthologs, so not all of it need apply to this organism.
Class: Cellular Processes > Transport and catabolism

[Interactions and regulation (reference wiring, genes placed by orthology)]
* The complex of EEA1 + RAB5A/RAB5B/RAB5C binds PIK3C3.
* The complex of DYNC1H1 group (DYNC1H1, DYNC2H1, DYNC1I1, DYNC1I2, DYNC1LI2, DYNC1LI1) + RAB7A/RAB7B + RILP binds the complex of TUBAL3 group (TUBAL3, TUBA8, TUBA4A, TUBA1A, 102505031 [TUBA], 102505604 [TUBA], 102508381 [TUBA], 102512533 [TUBA], 102515991 [TUBA], 102522963 [TUBA]) + TUBB group (TUBB, TUBB3, TUBB4B, TUBB1, TUBB2A, TUBB4A, TUBB6, 102514940 [TUBB]).
* TUBAL3 group binds TUBB group.

[Genes]
* PIK3C3 (102503733): phosphatidylinositol 3-kinase catalytic subunit type 3 [K00914; EC 2.7.1.137]
* PIKFYVE (102506136): LOW QUALITY PROTEIN: 1-phosphatidylinositol 3-phosphate 5-kinase [K00921; EC 2.7.1.150]
* PIK3CD (102518643): LOW QUALITY PROTEIN: phosphatidylinositol 4,5-bisphosphate 3-kinase catalytic subunit delta isoform [K00922; EC 2.7.1.153]
* PIK3CB (102519994): phosphatidylinositol 4,5-bisphosphate 3-kinase catalytic subunit beta isoform [K00922; EC 2.7.1.153]
* PIK3CA (102523502): phosphatidylinositol 4,5-bisphosphate 3-kinase catalytic subunit alpha isoform [K00922; EC 2.7.1.153]
* 102508732: LOW QUALITY PROTEIN: intestinal-type alkaline phosphatase [K01077; EC 3.1.3.1]
* 102510064: intestinal-type alkaline phosphatase isoform X1 [K01077; EC 3.1.3.1]
* ALPL (102512631): alkaline phosphatase, tissue-nonspecific isozyme isoform X1 [K01077; EC 3.1.3.1]
* 102523874: intestinal-type alkaline phosphatase [K01077; EC 3.1.3.1]
* 102517784: cathepsin G [K01319; EC 3.4.21.20]
* 116664194: cathepsin G-like [K01319; EC 3.4.21.20]
* 102507529: neutrophil elastase isoform X1 [K01327; EC 3.4.21.37]
* CTSB (102522938): cathepsin B isoform X1 [K01363; EC 3.4.22.1]
* CTSL (102513187): cathepsin L1 [K01365; EC 3.4.22.15]
* CTSV (102515353): cathepsin L2 [K01365; EC 3.4.22.15]
* CTSS (102510939): cathepsin S isoform X1 [K01368; EC 3.4.22.27]
* CTSK (102511322): cathepsin K [K01371; EC 3.4.22.38]
* CTSD (102523939): cathepsin D isoform X1 [K01379; EC 3.4.23.5]
* MMP8 (102517300): neutrophil collagenase [K01402; EC 3.4.24.34]
* MMP9 (102509767): matrix metalloproteinase-9 [K01403; EC 3.4.24.35]
* DNM1 (102504580): dynamin-1 isoform X1 [K01528; EC 3.6.5.5]
* DNM3 (102522953): dynamin-3 isoform X1 [K01528; EC 3.6.5.5]
* ATP6V1H (102514182): LOW QUALITY PROTEIN: V-type proton ATPase subunit H [K02144]
* ATP6V1A (102523779): V-type proton ATPase catalytic subunit A [K02145; EC 7.1.2.2]
* ATP6V0D1 (102505274): V-type proton ATPase subunit d 1 [K02146]
* ATP6V0D2 (102509234): LOW QUALITY PROTEIN: V-type proton ATPase subunit d 2 [K02146]
* ATP6V1B1 (102508007): V-type proton ATPase subunit B, kidney isoform isoform X1 [K02147]
* ATP6V1B2 (102519938): V-type proton ATPase subunit B, brain isoform [K02147]
* ATP6V1C2 (102511673): V-type proton ATPase subunit C 2 isoform X1 [K02148]
* ATP6V1C1 (102518889): V-type proton ATPase subunit C 1 [K02148]
* ATP6V1D (102518855): V-type proton ATPase subunit D [K02149]
* ATP6V1E1 (102510520): V-type proton ATPase subunit E 1 [K02150]
* ATP6V1E2 (106729767): V-type proton ATPase subunit E 2 [K02150]
* ATP6V1F (102522053): V-type proton ATPase subunit F [K02151]
* ATP6V1G2 (102509813): V-type proton ATPase subunit G 2 [K02152]
* ATP6V1G1 (102524190): V-type proton ATPase subunit G 1 [K02152]
* ATP6V0E2 (102506842): V-type proton ATPase subunit e 2 [K02153]
* ATP6V0A1 (102519197): V-type proton ATPase 116 kDa subunit a isoform X1 [K02154]
* ATP6V0A4 (102520369): V-type proton ATPase 116 kDa subunit a [K02154]
* TCIRG1 (102520543): V-type proton ATPase 116 kDa subunit a [K02154]
* ATP6V0A2 (102523048): V-type proton ATPase 116 kDa subunit a isoform X1 [K02154]
* ATP6V0C (102512552): V-type proton ATPase 16 kDa proteolipid subunit isoform X1 [K02155]
* 102505690: phosphoinositide-3-kinase regulatory subunit alpha/beta/delta [K02649]
* PIK3R2 (102513205): phosphatidylinositol 3-kinase regulatory subunit beta isoform X1 [K02649]
* PIK3R1 (102520923): phosphatidylinositol 3-kinase regulatory subunit alpha isoform X2 [K02649]
* ATP6V0B (102516340): V-type proton ATPase 21 kDa proteolipid subunit isoform X1 [K03661]
* ATP6AP1 (102521345): V-type H+-transporting ATPase S1 subunit [K03662]
* C3 (102512172): complement C3 [K03990]
* 102507062: mannose-binding lectin [K03991]
* MBL2 (102522575): mannose-binding lectin [K03991]
* CR1 (102520980): complement receptor type 1 isoform X1 [K04011]
* CD14 (106728753): monocyte differentiation antigen CD14 [K04391]
* RAC1 (102516893): ras-related C3 botulinum toxin substrate 1 isoform X1 [K04392]
* DCTN1 (102505844): dynactin subunit 1 isoform X1 [K04648]
* COMP (102511726): cartilage oligomeric matrix protein [K04659]
* THBS2 (102513826): thrombospondin-2 [K04659]
* THBS3 (102520625): thrombospondin-3 isoform X1 [K04659]
* THBS4 (102524625): thrombospondin-4 [K04659]
* CFTR (102505598): cystic fibrosis transmembrane conductance regulator isoform X1 [K05031; EC 5.6.1.6]
* TLR1 (102516961): toll-like receptor 1 [K05398]
* TAP1 (102506212): antigen peptide transporter 1 [K05653; EC 7.4.2.14]
* TAP2 (102519383): antigen peptide transporter 2 [K05654; EC 7.4.2.14]
* 102509393: actin, cytoplasmic 1 [K05692]
* ACTB (102514032): actin, cytoplasmic 1 [K05692]
* 102516333: LOW QUALITY PROTEIN: actin, clone 302 [K05692]
* ACTG1 (102519581): actin, cytoplasmic 2 [K05692]
* 116660822: actin, cytoplasmic 1-like isoform X1 [K05692]
* ITGB1 (102509512): integrin beta-1 isoform X1 [K05719]
* SYK (102504839): tyrosine-protein kinase SYK isoform X1 [K05855; EC 2.7.10.2]
* 102521769: LOW QUALITY PROTEIN: tyrosine-protein kinase SYK-like [K05855; EC 2.7.10.2]
* 102523265: platelet glycoprotein 4 [K06259]
* CD36 (102524028): platelet glycoprotein 4 [K06259]
* ITGAM (102513083): integrin alpha-M [K06461]
* 102516303: low affinity immunoglobulin gamma Fc region receptor III isoform X1 [K06463]
* ITGB2 (102512225): integrin beta-2 [K06464]
* 102517806: low affinity immunoglobulin gamma Fc region receptor II-like isoform X1 [K06472]
* ITGA2 (102522915): integrin alpha-2 [K06481]
* ITGA5 (102507691): integrin alpha-5 [K06484]
* ITGAV (102508062): integrin alpha-V isoform X2 [K06487]
* ITGB3 (102512014): integrin beta-3 isoform X1 [K06493]
* CD63 (102514295): CD63 antigen [K06497]
* FCGR1A (102521148): high affinity immunoglobulin gamma Fc receptor I [K06498]
* FCAR (106730269): immunoglobulin alpha Fc receptor isoform X1 [K06513]
* LAMP2 (102520955): lysosome-associated membrane glycoprotein 2 isoform X2 [K06528]
* LAMP1 (102524222): lysosome-associated membrane glycoprotein 1 [K06528]
* MSR1 (102519683): macrophage scavenger receptor types I and II isoform X2 [K06558]
* MRC2 (102504714): C-type mannose receptor 2 isoform X1 [K06560]
* PLA2R1 (102520160): secretory phospholipase A2 receptor isoform X1 [K06560]
* MRC1 (102522780): macrophage mannose receptor 1 [K06560]
* CD209 (102508092): CD209 antigen [K06563]
* ITGB5 (102524464): integrin beta 5 [K06588]
* 102504730: patr class I histocompatibility antigen, B-1 alpha chain isoform X1 [K06751]
* 102507402: H-2 class I histocompatibility antigen, Q10 alpha chain [K06751]
* 102508006: BOLA class I histocompatibility antigen, alpha chain BL3-7 isoform X1 [K06751]
* 102516242: HLA class I histocompatibility antigen, B alpha chain-like isoform X1 [K06751]
* 102517613: patr class I histocompatibility antigen, A-126 alpha chain-like isoform X1 [K06751]
* 106730534: saoe class I histocompatibility antigen, A alpha chain-like isoform X1 [K06751]
* 116658362: BOLA class I histocompatibility antigen, alpha chain BL3-7-like isoform X1 [K06751]
* 116658363: LOW QUALITY PROTEIN: class I histocompatibility antigen, Gogo-B*0102 alpha chain-like [K06751]
* 102504915: HLA class II histocompatibility antigen, DP beta 1 chain [K06752]
* 102505185: HLA class II histocompatibility antigen, DP alpha 1 chain [K06752]
* 102505437: HLA class II histocompatibility antigen, DO alpha chain [K06752]
* 102505705: HLA class II histocompatibility antigen, DM alpha chain isoform X1 [K06752]
* 102505959: HLA class II histocompatibility antigen, DM beta chain [K06752]
* 102506463: LOW QUALITY PROTEIN: boLa class II histocompatibility antigen, DQB*0101 beta chain [K06752]
* 102518427: HLA class II histocompatibility antigen, DRB1 beta chain isoform X2 [K06752]
* 102518654: DLA class II histocompatibility antigen, DR-1 beta chain-like [K06752]
* 102518911: SLA class II histocompatibility antigen, DQ haplotype D alpha chain [K06752]
* 102519145: HLA class II histocompatibility antigen, DO beta chain [K06752]
* 102520356: mamu class II histocompatibility antigen, DR alpha chain [K06752]
* 102520825: LOW QUALITY PROTEIN: SLA class II histocompatibility antigen, DQ haplotype D alpha chain-like [K06752]
* 102521074: DLA class II histocompatibility antigen, DR-1 beta chain [K06752]
* 106728450: SLA class II histocompatibility antigen, DQ haplotype C beta chain-like [K06752]
* SEC61G (102524458): protein transport protein SEC61 subunit gamma and related proteins [K07342]
* 102505031: tubulin alpha-3 chain [K07374]
* 102505604: LOW QUALITY PROTEIN: tubulin alpha-1A chain [K07374]
* 102508381: tubulin alpha chain [K07374]
* 102512533: LOW QUALITY PROTEIN: tubulin alpha-1D chain [K07374]
* 102515991: tubulin alpha-1C chain [K07374]
* TUBAL3 (102518229): tubulin alpha chain-like 3 [K07374]
* TUBA8 (102521054): tubulin alpha-8 chain isoform X1 [K07374]
* TUBA4A (102522237): tubulin alpha-4A chain [K07374]
* 102522963: tubulin alpha-1B chain [K07374]
* TUBA1A (102523472): tubulin alpha-1A chain [K07374]
* TUBB (102506772): tubulin beta chain isoform X2 [K07375]
* TUBB3 (102511248): tubulin beta-3 chain [K07375]
* TUBB4B (102511603): LOW QUALITY PROTEIN: tubulin beta-4B chain [K07375]
* TUBB1 (102514277): tubulin beta-1 chain [K07375]
* TUBB2A (102514505): LOW QUALITY PROTEIN: tubulin beta-2A chain [K07375]
* 102514940: LOW QUALITY PROTEIN: tubulin beta-2B chain [K07375]
* TUBB4A (102522960): tubulin beta-4A chain [K07375]
* TUBB6 (102523678): tubulin beta-6 chain [K07375]
* RAC2 (102519112): ras-related C3 botulinum toxin substrate 2 isoform X1 [K07860]
* RAB27A (102506983): Ras-related protein Rab-27A [K07885]
* RAB27B (102509333): ras-related protein Rab-27B [K07886]
* RAB5A (102515139): ras-related protein Rab-5A [K07887]
* RAB5B (102505264): ras-related protein Rab-5B isoform X1 [K07888]
* RAB5C (102510298): ras-related protein Rab-5C [K07889]
* RAB7A (102522214): ras-related protein Rab-7a [K07897; EC 3.6.5.2]
* RAB7B (102520756): Ras-related protein Rab-7B [K07898]
* 102509853: cytochrome b-245, alpha polypeptide [K08009]
* NCF2 (102511856): neutrophil cytosol factor 2 [K08010]
* NCF1 (102503581): neutrophil cytosol factor 1 [K08011]
* NCF4 (102521553): neutrophil cytosolic factor 4 [K08012]
* CANX (102520155): calnexin [K08054]
* CALR (102514762): calreticulin [K08057]
* PIK3R4 (102508821): phosphoinositide 3-kinase regulatory subunit 4 [K08333; EC 2.7.11.1]
* BECN1 (102515881): beclin-1 isoform X3 [K08334]
* BECN2 (102517297): beclin-2 [K08334]
* ATG12 (102511530): ubiquitin-like protein ATG12 [K08336]
* ATG7 (102516440): ubiquitin-like modifier-activating enzyme ATG7 [K08337]
* ATG5 (102514575): autophagy-related protein 5 [K08339]
* 102512965: gamma-aminobutyric acid receptor-associated protein-like 1 [K08341]
* GABARAP (102517242): gamma-aminobutyric acid receptor-associated protein [K08341]
* GABARAPL2 (102524238): gamma-aminobutyric acid receptor-associated protein-like 2 isoform X1 [K08341]
* ATG4D (102510191): cysteine protease ATG4D [K08342; EC 3.4.22.-]
* ATG4B (102517529): cysteine protease ATG4B isoform X1 [K08342; EC 3.4.22.-]
* ATG4A (102520085): cysteine protease ATG4A isoform X1 [K08342; EC 3.4.22.-]
* ATG4C (102524084): cysteine protease ATG4C isoform X1 [K08342; EC 3.4.22.-]
* ATG3 (102506424): ubiquitin-like-conjugating enzyme ATG3 [K08343]
* STX7 (102512292): syntaxin-7 isoform X2 [K08488]
* STX18 (102505136): syntaxin-18 isoform X1 [K08492]
* SNAP23 (102520008): synaptosomal-associated protein 23 isoform X2 [K08508]
* VAMP7 (102516688): vesicle-associated membrane protein 7 [K08515]
* 116656733: vesicle-associated membrane protein 714-like isoform X1 [K08515]
* SEC22B (102515468): vesicle-trafficking protein SEC22b [K08517]
* OLR1 (102521858): oxidised low-density lipoprotein receptor 1 [K08763]
* SEC61B (102522234): protein transport protein SEC61 subunit beta [K09481]
* COLEC12 (102510901): collectin sub-family member 12 [K10062]
* 102507319: pulmonary surfactant-associated protein A [K10067]
* SFTPD (102507764): pulmonary surfactant-associated protein D [K10068]
* CLEC7A (102522101): C-type lectin domain family 7 member A isoform X3 [K10074]
* M6PR (102524310): cation-dependent mannose-6-phosphate receptor [K10089]
* FCN3 (102503529): ficolin [K10104]
* TLR2 (102523960): toll-like receptor 2 isoform X1 [K10159]
* TLR4 (102522349): toll-like receptor 4 isoform X1 [K10160]
* TLR6 (102517391): toll-like receptor 6 isoform X1 [K10169]
* DYNC1H1 (102519680): cytoplasmic dynein 1 heavy chain 1 [K10413]
* DYNC2H1 (102515854): LOW QUALITY PROTEIN: cytoplasmic dynein 2 heavy chain 1 [K10414]
* DYNC1I1 (102518003): cytoplasmic dynein 1 intermediate chain 1 isoform X1 [K10415]
* DYNC1I2 (102520357): cytoplasmic dynein 1 intermediate chain 2 isoform X6 [K10415]
* DYNC1LI2 (102512192): cytoplasmic dynein 1 light intermediate chain 2 [K10416]
* DYNC1LI1 (102518349): cytoplasmic dynein 1 light intermediate chain 1 [K10416]
* DYNC2LI1 (102504780): cytoplasmic dynein 2 light intermediate chain 1 isoform X2 [K10417]
* DYNLL2 (102508853): dynein light chain 2, cytoplasmic [K10418]
* DYNLL1 (102516593): dynein light chain 1, cytoplasmic [K10418]
* DYNLRB2 (102511881): dynein light chain roadblock-type 2 isoform X1 [K10419]
* DYNLRB1 (102524047): dynein light chain roadblock-type 1 isoform X1 [K10419]
* DYNLT1 (102511206): dynein light chain Tctex-type 1 [K10420]
* DYNLT3 (102518333): dynein light chain Tctex-type 3 [K10420]
* 116665355: dynein light chain Tctex-type 1-like [K10420]
* DCTN2 (102518272): dynactin subunit 2 isoform X1 [K10424]
* DCTN3 (102522650): dynactin subunit 3 [K10425]
* DCTN4 (102510178): dynactin subunit 4 [K10426]
* DCTN5 (102512500): dynactin subunit 5 [K10427]
* DCTN6 (102519298): dynactin subunit 6 [K10428]
* MAP1LC3A (102505462): microtubule-associated proteins 1A/1B light chain 3A [K10435]
* MAP1LC3B (102509665): microtubule-associated proteins 1A/1B light chain 3B [K10435]
* MPO (102510136): myeloperoxidase [K10789; EC 1.11.2.2]
* SEC61A2 (102505665): protein transport protein SEC61 subunit alpha [K10956]
* SEC61A1 (102523145): protein transport protein SEC61 subunit alpha [K10956]
* ANPEP (102509062): aminopeptidase N [K11140; EC 3.4.11.2]
* HGS (102522502): hepatocyte growth factor-regulated tyrosine kinase substrate [K12182]
* EEA1 (102518430): LOW QUALITY PROTEIN: early endosome antigen 1 [K12478]
* 102516047: low affinity immunoglobulin gamma Fc region receptor II-b isoform X1 [K12560]
* NOS1 (102508946): nitric oxide synthase, brain isoform X1 [K13240; EC 1.14.13.39]
* STX4 (102509743): syntaxin-4 isoform X1 [K13502]
* VAMP2 (102504458): vesicle-associated membrane protein 2 isoform X1 [K13504]
* VAMP3 (102504488): vesicle-associated membrane protein 3 [K13505]
* STX12 (102520144): syntaxin-12 [K13813]
* CORO1A (102521405): coronin-1A [K13882]
* RILP (102512210): Rab-interacting lysosomal protein [K13883]
* MARCO (102508965): macrophage receptor with collagenous structure [K13884]
* SCARB1 (102512545): LOW QUALITY PROTEIN: scavenger receptor class B member 1 [K13885]
* 102506357: lysozyme C [K13915; EC 3.2.1.17]
* 102519275: lysozyme C-like [K13915; EC 3.2.1.17]
* 116667504: lysozyme C-like [K13915; EC 3.2.1.17]
* 116667505: lysozyme C-like [K13915; EC 3.2.1.17]
* 116667506: lysozyme C [K13915; EC 3.2.1.17]
* 116667507: lysozyme C-like [K13915; EC 3.2.1.17]
* LYZ (116667780): lysozyme C [K13915; EC 3.2.1.17]
* ALB (102505210): serum albumin [K16141]
* ACTR1A (102517533): alpha-centractin [K16575]
* ACTR1B (102523981): beta-centractin isoform X1 [K16575]
* ACTR10 (102509264): actin-related protein 10 isoform X1 [K16576]
* THBS1 (102519986): thrombospondin-1 [K16857]
* LTF (102515324): lactotransferrin isoform X1 [K17283; EC 3.4.21.-]
* ATG16L1 (102523965): autophagy-related protein 16-1 [K17890]
* RUBCN (102507339): run domain Beclin-1 interacting and cysteine-rich containing protein [K19330]
* 102512548: Rab5 GDP/GTP exchange factor [K20131]
* OSBPL1A (102508545): oxysterol-binding protein-related protein 1/2 [K20174]
* OSBPL2 (102522603): oxysterol-binding protein-related protein 1/2 [K20174]
* VPS11 (102513384): vacuolar protein sorting-associated protein 11 [K20179]
* VPS16 (102511824): vacuolar protein sorting-associated protein 16 [K20180]
* VPS18 (102505337): vacuolar protein sorting-associated protein 18 [K20181]
* VPS33A (102522205): vacuolar protein sorting-associated protein 33A [K20182]
* VPS39 (102507412): Vam6/Vps39-like protein vacuolar protein sorting-associated protein 39 [K20183]
* VPS41 (102505896): vacuolar protein sorting-associated protein 41 [K20184]
* MON1B (102505496): vacuolar fusion protein MON1 [K20195]
* MON1A (102524374): vacuolar fusion protein MON1 [K20195]
* ATG16L2 (102506899): autophagy-related protein 16-2 [K20868]
* LCN2 (102504081): lipocalin 2 [K21129]
* UVRAG (102504525): UV radiation resistance-associated gene protein [K21249]
* CYBB (102517434): cytochrome b-245 heavy chain [K21421; EC 1.-.-.-]
* HVCN1 (102509145): voltage-gated hydrogen channel 1 [K22644]
* DNM2 (102505802): dynamin-2 isoform X1 [K23484; EC 3.6.5.5]
* AZU1 (102507778): azurocidin [K24665]
* BPI (102522245): bactericidal permeability-increasing protein [K25374]
* TIMD4 (102508323): T-cell immunoglobulin and mucin domain-containing protein 4 [K26936]
* CCZ1 (102509359): vacuolar fusion protein CCZ1, animal type [K27045]
* GAPVD1 (102515184): GTPase-activating protein and VPS9 domain-containing protein 1 [K27566]
